Tetrahydrofolate biosynthesis in Methylophaga muralis

Class: Cofactor biosynthesis. Proteins placed by automatic annotation (unreviewed entries).

Sub-pathway: 2-amino-4-hydroxy-6-hydroxymethyl-7,8-dihydropteridine diphosphate from 7,8-dihydroneopterin triphosphate
Step 3 of 4: dihydroneopterin aldolase (EC 4.1.2.25); 7,8-dihydroneopterin epimerase (EC 5.1.99.8). Genes: folB (A9E74_00327, A0A1E3GWH9)
  7,8-dihydroneopterin = 6-hydroxymethyl-7,8-dihydropterin + glycolaldehyde [RHEA:10540]
  7,8-dihydroneopterin = 7,8-dihydromonapterin [RHEA:45328]

Sub-pathway: 7,8-dihydrofolate from 2-amino-4-hydroxy-6-hydroxymethyl-7,8-dihydropteridine diphosphate and 4-aminobenzoate
Step 1 of 2: dihydropteroate synthase (EC 2.5.1.15). Genes: folP (A9E74_00342, A0A1E3GWA1)
  (7,8-dihydropterin-6-yl)methyl diphosphate + 4-aminobenzoate = 7,8-dihydropteroate + diphosphate [RHEA:19949]
Step 2 of 2: tetrahydrofolate synthase (EC 6.3.2.17); dihydrofolate synthase (EC 6.3.2.12). Genes: folC (A9E74_00556, A0A1E3GUI2)
  (6S)-5,6,7,8-tetrahydrofolyl-(gamma-L-Glu)(n) + L-glutamate + ATP = (6S)-5,6,7,8-tetrahydrofolyl-(gamma-L-Glu)(n+1) + ADP + phosphate + H(+) [RHEA:10580]
  7,8-dihydropteroate + L-glutamate + ATP = 7,8-dihydrofolate + ADP + phosphate + H(+) [RHEA:23584]
  10-formyltetrahydrofolyl-(gamma-L-Glu)(n) + L-glutamate + ATP = 10-formyltetrahydrofolyl-(gamma-L-Glu)(n+1) + ADP + phosphate + H(+) [RHEA:51904]
  (6R)-5,10-methylenetetrahydrofolyl-(gamma-L-Glu)(n) + L-glutamate + ATP = (6R)-5,10-methylenetetrahydrofolyl-(gamma-L-Glu)(n+1) + ADP + phosphate + H(+) [RHEA:51912]

Sub-pathway: 5,6,7,8-tetrahydrofolate from 7,8-dihydrofolate
Step 1 of 1: dihydrofolate reductase (EC 1.5.1.3). Genes: dfrA (A9E74_00281, A0A1E3GW49)
  (6S)-5,6,7,8-tetrahydrofolate + NADP(+) = 7,8-dihydrofolate + NADPH + H(+) [RHEA:15009]

Not placed at a step:
Other members. Genes: folK (A9E74_01551, A0A1E3GRU1), A9E74_00326 (A0A1E3GWC5)
